A KEGG organism pathway
Organism: Corynebacterium halotolerans (Prokaryotes > Bacteria > Actinomycetota > Corynebacterium)
Derived from the reference map by orthology, which does not show that the pathway is active here.

[Reactions]
  2-Oxo-3-hydroxy-4-phosphobutanoate <=> O-Phospho-4-hydroxy-L-threonine. O-Phospho-4-hydroxy-L-threonine + 2-Oxoglutarate <=> 2-Oxo-3-hydroxy-4-phosphobutanoate + L-Glutamate (R05085, EC 2.6.1.52). Catalysed by phosphoserine aminotransferase: A605_04105.
  D-Ribose 5-phosphate + D-Glyceraldehyde 3-phosphate + L-Glutamine => Pyridoxal phosphate. D-Ribose 5-phosphate + D-Glyceraldehyde 3-phosphate + L-Glutamine <=> Pyridoxal phosphate + L-Glutamate + 3 H2O + Orthophosphate (R10089, EC 4.3.3.6). Catalysed by pyridoxal 5'-phosphate synthase pdxS subunit: A605_08115, A605_14432; pyridoxal 5'-phosphate synthase pdxT subunit: A605_08100.
  O-Phospho-4-hydroxy-L-threonine => 4-Hydroxy-L-threonine. O-Phospho-4-hydroxy-L-threonine + H2O <=> 4-Hydroxy-L-threonine + Orthophosphate (R05086, EC 4.2.3.1). Catalysed by threonine synthase: A605_09850, A605_09855.
  Pyridoxal => Pyridoxal phosphate. ATP + Pyridoxal <=> ADP + Pyridoxal phosphate (R00174, EC 2.7.1.35). Catalysed by pyridoxine kinase: A605_10395, A605_10400.
  Pyridoxine => Pyridoxine phosphate. ATP + Pyridoxine <=> ADP + Pyridoxine phosphate (R01909, EC 2.7.1.35). Catalysed by pyridoxine kinase: A605_10395, A605_10400.
  Pyridoxamine => Pyridoxamine phosphate. ATP + Pyridoxamine <=> ADP + Pyridoxamine phosphate (R02493, EC 2.7.1.35). Catalysed by pyridoxine kinase: A605_10395, A605_10400.

This pathway is Vitamin B6 metabolism - Corynebacterium halotolerans.
KEGG pathway chn00750
Class: Metabolism > Metabolism of cofactors and vitamins

[Modules complete in this genome]
  Pyridoxal phosphate biosynthesis, R5P + glyceraldehyde-3P + glutamine => pyridoxal-P (M00916)
